Inositol phosphate metabolism - Kocuria flava
KEGG pathway kfv00562
Organism: Kocuria flava (Prokaryotes > Bacteria > Actinomycetota > Kocuria)
Genes are placed on KEGG's reference pathway by orthology. The organism may not use every step.
Class: Metabolism > Carbohydrate metabolism

## Reactions
1D-myo-Inositol 3-phosphate => myo-Inositol. 1D-myo-Inositol 3-phosphate + H2O <=> myo-Inositol + Orthophosphate (R01187, EC 3.1.3.25). Catalysed by myo-inositol-1(or 4)-monophosphatase: AS188_08090.
Inositol 1-phosphate => myo-Inositol. Inositol 1-phosphate + H2O <=> myo-Inositol + Orthophosphate (R01185, EC 3.1.3.25). Catalysed by myo-inositol-1(or 4)-monophosphatase: AS188_08090.
myo-Inositol <=> 2,4,6/3,5-Pentahydroxycyclohexanone. myo-Inositol + NAD+ <=> 2,4,6/3,5-Pentahydroxycyclohexanone + NADH + H+ (R01183, EC 1.1.1.18). Catalysed by myo-inositol 2-dehydrogenase / D-chiro-inositol 1-dehydrogenase: AS188_00950, AS188_06735, AS188_06785, AS188_06790.
2,4,6/3,5-Pentahydroxycyclohexanone <=> 3D-3,5/4-Trihydroxycyclohexane-1,2-dione. 2,4,6/3,5-Pentahydroxycyclohexanone <=> 3D-3,5/4-Trihydroxycyclohexane-1,2-dione + H2O (R02782, EC 4.2.1.44). Catalysed by inosose dehydratase: AS188_06705, AS188_10250.
3D-3,5/4-Trihydroxycyclohexane-1,2-dione => 5-Deoxy-D-glucuronate. 3D-3,5/4-Trihydroxycyclohexane-1,2-dione + H2O <=> 5-Deoxy-D-glucuronate (R08603, EC 3.7.1.22). Catalysed by 3D-(3,5/4)-trihydroxycyclohexane-1,2-dione acylhydrolase (decyclizing): AS188_06725.
5-Deoxy-D-glucuronate <=> 2-Deoxy-5-keto-D-gluconic acid (R08503, EC 5.3.1.30). Catalysed by 5-deoxy-glucuronate isomerase: AS188_06755.
2-Deoxy-5-keto-D-gluconic acid => 2-Deoxy-5-keto-D-gluconic acid 6-phosphate. 2-Deoxy-5-keto-D-gluconic acid + ATP <=> 2-Deoxy-5-keto-D-gluconic acid 6-phosphate + ADP (R05661, EC 2.7.1.92). Catalysed by 5-dehydro-2-deoxygluconokinase: AS188_06715.
3-Oxopropanoate => Acetyl-CoA. 3-Oxopropanoate + CoA + NAD+ <=> Acetyl-CoA + CO2 + NADH + H+ (R00705, EC 1.2.1.18, 1.2.1.27). Catalysed by malonate-semialdehyde dehydrogenase (acetylating) / methylmalonate-semialdehyde dehydrogenase: AS188_02220, AS188_06730.
3-Oxopropanoate => Acetyl-CoA. 3-Oxopropanoate + CoA + NADP+ <=> Acetyl-CoA + CO2 + NADPH + H+ (R00706, EC 1.2.1.18). Catalysed by malonate-semialdehyde dehydrogenase (acetylating) / methylmalonate-semialdehyde dehydrogenase: AS188_02220, AS188_06730.
Glycerone phosphate => D-Glyceraldehyde 3-phosphate. D-Glyceraldehyde 3-phosphate <=> Glycerone phosphate (R01015, EC 5.3.1.1). Catalysed by triosephosphate isomerase (TIM): AS188_09635.
myo-Inositol 4-phosphate => myo-Inositol. myo-Inositol 4-phosphate + H2O <=> myo-Inositol + Orthophosphate (R01186, EC 3.1.3.25). Catalysed by myo-inositol-1(or 4)-monophosphatase: AS188_08090.
D-Glucose 6-phosphate <=> 1D-myo-Inositol 3-phosphate (R07324, EC 5.5.1.4). Catalysed by myo-inositol-1-phosphate synthase: AS188_13810.
1D-chiro-Inositol <=> 1-Keto-D-chiro-inositol. 1D-chiro-Inositol + NAD+ <=> 1-Keto-D-chiro-inositol + NADH + H+ (R09951, EC 1.1.1.369). Catalysed by myo-inositol 2-dehydrogenase / D-chiro-inositol 1-dehydrogenase: AS188_00950, AS188_06735, AS188_06785, AS188_06790.
